Regulon: Araha.31379s0006 targets (part 3 of 3)
Species: Arabidopsis halleri
Database: PlantRegMap
Method: promoter scan with the factor's binding motif, no further support

Genes with the motif in their promoter, continued:
Araha.7562s0001, Araha.37560s0001, Araha.59191s0002, Araha.30341s0002, Araha.12381s0004, Araha.37875s0003, Araha.17613s0005, Araha.6249s0004, Araha.1057s0008, Araha.12988s0014, Araha.13267s0002, Araha.23423s0002, Araha.19321s0006, Araha.5488s0001, Araha.14540s0001, Araha.4820s0007, Araha.2426s0002, Araha.21828s0004, Araha.1876s0007, Araha.41233s0001, Araha.7496s0001, Araha.11097s0009, Araha.9284s0001, Araha.1602s0013, Araha.1295s0004,
Araha.4249s0010, Araha.5597s0005, Araha.20713s0001, Araha.18459s0011, Araha.49268s0002, Araha.16829s0001, Araha.6502s0005, Araha.2503s0001, Araha.12575s0001, Araha.43842s0001, Araha.1503s0013, Araha.20910s0002, Araha.14088s0006, Araha.16776s0004, Araha.9536s0008, Araha.4235s0001, Araha.1277s0006, Araha.3802s0004, Araha.51616s0001, Araha.7837s0015, Araha.22315s0004, Araha.24034s0001, Araha.20800s0004, Araha.1240s0005, Araha.25299s0012,
Araha.10539s0002, Araha.9705s0001, Araha.56889s0001, Araha.15429s0004, Araha.2301s0007, Araha.16901s0003, Araha.5406s0005, Araha.52791s0001, Araha.11664s0002, Araha.16503s0002, Araha.51484s0001, Araha.6538s0012, Araha.5556s0001, Araha.57288s0003, Araha.9571s0001, Araha.3950s0005, Araha.24952s0004, Araha.6542s0011, Araha.3323s0004, Araha.0550s0022, Araha.8306s0022, Araha.1832s0004, Araha.3202s0013, Araha.12988s0005, Araha.1929s0001,
Araha.29475s0002, Araha.1832s0009, Araha.25197s0002, Araha.12977s0001, Araha.45217s0001, Araha.5140s0003, Araha.23851s0001, Araha.26360s0002, Araha.28810s0002, Araha.22723s0002, Araha.1252s0016, Araha.14803s0002, Araha.5004s0015, Araha.48675s0003, Araha.10976s0018, Araha.12605s0006, Araha.7640s0006, Araha.0930s0001, Araha.1164s0012, Araha.11756s0295, Araha.2310s0018, Araha.4262s0001, Araha.10304s0003, Araha.10789s0009, Araha.39269s0002,
Araha.3202s0004, Araha.5052s0023, Araha.3358s0004, Araha.38578s0001, Araha.4712s0001, Araha.5002s0002, Araha.20637s0001, Araha.11756s0228, Araha.36709s0002, Araha.3205s0011, Araha.0859s0001, Araha.1323s0007, Araha.1138s0013, Araha.10616s0005, Araha.0361s0008, Araha.18319s0006, Araha.3403s0035, Araha.13178s0003, Araha.61945s0001, Araha.2991s0006, Araha.6542s0007, Araha.0281s0006, Araha.17452s0001, Araha.6556s0002, Araha.47425s0003,
Araha.1421s0007, Araha.3390s0007, Araha.3353s0004, Araha.15447s0008, Araha.25545s0003, Araha.7805s0012, Araha.9424s0002, Araha.4262s0008, Araha.55074s0002, Araha.20457s0002, Araha.36951s0001, Araha.4921s0003, Araha.0443s0005, Araha.1918s0001, Araha.4249s0004, Araha.5777s0011, Araha.30910s0002, Araha.3845s0007, Araha.9293s0010, Araha.17825s0006, Araha.5184s0005, Araha.22577s0002, Araha.6120s0001, Araha.20846s0005, Araha.4531s0009,
Araha.5843s0005, Araha.10643s0012, Araha.0396s0004, Araha.29384s0001, Araha.0846s0001, Araha.3495s0018, Araha.19829s0001, Araha.2056s0003, Araha.23368s0006, Araha.8291s0005, Araha.0709s0004, Araha.2211s0002, Araha.12632s0013, Araha.8614s0006, Araha.27928s0001, Araha.3495s0013, Araha.25182s0008, Araha.19984s0007, Araha.11237s0005, Araha.4229s0010, Araha.7517s0018, Araha.5551s0002, Araha.32204s0003, Araha.0173s0006, Araha.7430s0002,
Araha.24127s0007, Araha.49268s0001, Araha.15627s0010, Araha.8311s0002, Araha.11700s0001, Araha.9505s0004, Araha.25692s0002, Araha.3365s0016, Araha.10294s0001, Araha.1718s0003, Araha.3212s0005, Araha.1610s0008, Araha.9312s0001, Araha.20492s0002, Araha.6556s0003, Araha.2584s0009, Araha.17874s0001, Araha.13532s0010, Araha.0283s0005, Araha.5946s0004, Araha.1084s0046, Araha.2597s0006, Araha.3199s0027, Araha.18606s0002, Araha.66167s0001,
Araha.11949s0002, Araha.24197s0001, Araha.2190s0004, Araha.6502s0003, Araha.28220s0001, Araha.10347s0002, Araha.65170s0007, Araha.0222s0001, Araha.0764s0011, Araha.6581s0001, Araha.4353s0001, Araha.47938s0002, Araha.5131s0007, Araha.2296s0006, Araha.15732s0001, Araha.1635s0002, Araha.11242s0015, Araha.7517s0007, Araha.0620s0006, Araha.25308s0001, Araha.8818s0009, Araha.37537s0003, Araha.4280s0004, Araha.6929s0005, Araha.0395s0010,
Araha.4254s0001, Araha.3067s0007, Araha.2717s0008, Araha.2117s0003, Araha.27797s0002, Araha.2163s0003, Araha.17962s0006, Araha.25436s0003, Araha.6302s0001, Araha.1657s0005, Araha.23701s0007, Araha.22523s0002, Araha.57301s0001, Araha.17269s0001, Araha.0443s0007, Araha.21110s0002, Araha.1895s0001, Araha.1159s0009, Araha.18806s0002, Araha.42598s0003, Araha.2908s0010, Araha.16324s0002, Araha.24867s0004, Araha.13516s0011, Araha.12200s0001,
Araha.33049s0005, Araha.1658s0007, Araha.5635s0008, Araha.0138s0022, Araha.17406s0006, Araha.2716s0001, Araha.0569s0002, Araha.2749s0002, Araha.4765s0010, Araha.6102s0006, Araha.30213s0001, Araha.16136s0002, Araha.0279s0001, Araha.9757s0003, Araha.3681s0001, Araha.14319s0003, Araha.19350s0012, Araha.9772s0001, Araha.6074s0007, Araha.67621s0001, Araha.57288s0005, Araha.9097s0004, Araha.3091s0009, Araha.19896s0001, Araha.3147s0009,
Araha.0391s0015, Araha.7955s0003, Araha.2426s0004, Araha.1906s0015, Araha.27096s0006, Araha.0620s0009, Araha.14812s0001, Araha.1295s0010, Araha.6394s0002, Araha.3702s0006, Araha.38658s0004, Araha.1138s0014, Araha.2561s0017, Araha.5514s0003, Araha.9599s0002, Araha.0773s0002, Araha.0656s0015, Araha.13225s0001, Araha.0796s0001, Araha.3205s0020, Araha.65387s0001, Araha.1602s0010, Araha.10347s0003, Araha.33712s0001, Araha.3868s0008,
Araha.11756s0288, Araha.8600s0003, Araha.2878s0025, Araha.36389s0001, Araha.29475s0001, Araha.0740s0008, Araha.14143s0003, Araha.1949s0001, Araha.2615s0002, Araha.5534s0009, Araha.1138s0033, Araha.14933s0002, Araha.17306s0002, Araha.57908s0001, Araha.25336s0004, Araha.9614s0004, Araha.0971s0004, Araha.16901s0007, Araha.1985s0001, Araha.4874s0002, Araha.52989s0004, Araha.27748s0001, Araha.9878s0006, Araha.13513s0002, Araha.5292s0002,
Araha.15447s0009, Araha.13393s0003, Araha.1744s0002, Araha.16044s0002, Araha.2773s0032, Araha.2415s0008, Araha.3507s0001, Araha.4433s0004, Araha.6678s0011, Araha.13010s0001, Araha.0620s0013, Araha.1835s0001, Araha.6262s0011, Araha.4309s0007, Araha.0740s0004, Araha.2506s0014, Araha.56154s0001, Araha.2561s0009, Araha.13291s0004, Araha.24677s0005, Araha.5892s0005, Araha.0650s0011, Araha.7837s0024, Araha.25593s0001, Araha.6074s0003,
Araha.21593s0002, Araha.0684s0002, Araha.23420s0002, Araha.0650s0023, Araha.5675s0006, Araha.7828s0002, Araha.13863s0005, Araha.6396s0010, Araha.5006s0019, Araha.9062s0006, Araha.6094s0002, Araha.2912s0004, Araha.7888s0003, Araha.3417s0004, Araha.3205s0026, Araha.67016s0001, Araha.60421s0001, Araha.12163s0001, Araha.27928s0002, Araha.7612s0010, Araha.3975s0015, Araha.9925s0012, Araha.8755s0002, Araha.6257s0012, Araha.20460s0002,
Araha.32389s0001, Araha.57380s0001, Araha.42200s0002, Araha.2989s0001, Araha.37877s0001, Araha.2674s0003, Araha.36297s0002, Araha.2124s0012, Araha.22054s0001, Araha.3601s0001, Araha.21693s0005, Araha.2099s0003, Araha.13692s0002, Araha.16153s0002, Araha.6443s0001, Araha.1545s0013, Araha.0393s0009, Araha.48675s0007, Araha.17390s0002, Araha.28944s0007, Araha.64645s0001, Araha.17616s0007, Araha.21834s0002, Araha.9061s0004, Araha.1412s0006,
Araha.9852s0008, Araha.54553s0001, Araha.4299s0003, Araha.0027s0002, Araha.8919s0005, Araha.28070s0002, Araha.19449s0013, Araha.7989s0003, Araha.8175s0008, Araha.3362s0018, Araha.5534s0005, Araha.8674s0011, Araha.6366s0010, Araha.25909s0001, Araha.1249s0004, Araha.8772s0002, Araha.0656s0016, Araha.4056s0008, Araha.8490s0012, Araha.9157s0004, Araha.6467s0012, Araha.3597s0006, Araha.11753s0001, Araha.2258s0014, Araha.0854s0004,
Araha.6915s0004, Araha.1304s0015, Araha.9006s0003, Araha.4446s0001, Araha.8306s0001, Araha.10294s0014, Araha.9089s0002, Araha.3133s0003, Araha.18696s0012, Araha.3403s0032, Araha.17420s0001, Araha.6873s0001, Araha.0632s0019, Araha.52945s0001, Araha.26207s0001, Araha.19157s0008, Araha.25089s0009, Araha.0473s0001, Araha.24857s0007, Araha.29752s0005, Araha.16136s0004, Araha.3595s0008, Araha.5714s0003, Araha.62798s0001, Araha.20895s0001,
Araha.27935s0001, Araha.13920s0002, Araha.13651s0010, Araha.51965s0001, Araha.7955s0002, Araha.12720s0003, Araha.4168s0004, Araha.3353s0007, Araha.24747s0001, Araha.5856s0009, Araha.21372s0006, Araha.34258s0003, Araha.5485s0011, Araha.55677s0001, Araha.12824s0008, Araha.1887s0002, Araha.5006s0030, Araha.19845s0016, Araha.4197s0018, Araha.12133s0003, Araha.11434s0002, Araha.35185s0001, Araha.7395s0012, Araha.8060s0003, Araha.10004s0004,
Araha.3837s0005, Araha.5052s0027, Araha.17962s0012, Araha.15548s0001, Araha.0018s0022, Araha.4822s0003, Araha.2653s0005, Araha.3495s0014, Araha.15990s0008, Araha.6908s0002, Araha.9540s0006, Araha.12666s0022, Araha.34493s0001, Araha.10135s0004, Araha.3539s0006, Araha.1164s0006, Araha.8678s0012, Araha.4881s0014, Araha.10817s0011, Araha.48336s0007, Araha.5438s0005, Araha.57029s0002, Araha.32546s0005, Araha.34586s0001, Araha.4168s0001,
Araha.13924s0005, Araha.18217s0003, Araha.28036s0003, Araha.8674s0012, Araha.4229s0014, Araha.6196s0009, Araha.2471s0015, Araha.65170s0001, Araha.3362s0007, Araha.32924s0004, Araha.34729s0002, Araha.3931s0008, Araha.13883s0001, Araha.32749s0001, Araha.3415s0005, Araha.4408s0006, Araha.3034s0015, Araha.4302s0001, Araha.60485s0001, Araha.5731s0003, Araha.60507s0002, Araha.11699s0001, Araha.3134s0021, Araha.1832s0002, Araha.16261s0012,
Araha.3105s0021, Araha.0626s0004, Araha.1435s0012, Araha.68020s0001, Araha.9032s0001, Araha.4027s0010, Araha.14656s0001, Araha.27695s0002, Araha.28809s0001, Araha.2561s0016, Araha.14574s0008, Araha.0391s0005, Araha.8855s0006, Araha.18948s0005, Araha.9925s0006, Araha.23239s0001, Araha.3365s0024, Araha.0297s0003, Araha.1523s0002, Araha.4507s0016, Araha.10186s0006, Araha.15345s0002, Araha.4229s0016, Araha.11840s0008, Araha.2280s0006,
Araha.7406s0019, Araha.24337s0009, Araha.0447s0003, Araha.17370s0001, Araha.4260s0002, Araha.26365s0003, Araha.13660s0007, Araha.0550s0031, Araha.12397s0021, Araha.5541s0006, Araha.9442s0002, Araha.0626s0011, Araha.34716s0001, Araha.2452s0001, Araha.25586s0001, Araha.14813s0007, Araha.8190s0001, Araha.11756s0403, Araha.7189s0008, Araha.20049s0003, Araha.2310s0013, Araha.0661s0015, Araha.36669s0003, Araha.2466s0007, Araha.3105s0033,
Araha.22206s0002, Araha.8335s0009, Araha.25436s0004, Araha.3495s0004, Araha.13532s0006, Araha.3696s0017, Araha.4235s0005, Araha.40374s0004, Araha.35918s0001, Araha.6249s0005, Araha.19868s0003, Araha.43815s0001, Araha.6840s0002, Araha.2161s0003, Araha.5099s0005, Araha.6725s0002, Araha.19411s0002, Araha.2212s0002, Araha.3362s0052, Araha.1474s0005, Araha.6174s0007, Araha.6436s0002, Araha.13525s0015, Araha.9764s0004, Araha.32369s0002,
Araha.20436s0001, Araha.7562s0019, Araha.5715s0008, Araha.23359s0001, Araha.12714s0001, Araha.17088s0001, Araha.18775s0004, Araha.9941s0007, Araha.67868s0002, Araha.3336s0002, Araha.3236s0003, Araha.1612s0017, Araha.8775s0002, Araha.13195s0001, Araha.19114s0003, Araha.52512s0006, Araha.2360s0002, Araha.24922s0004, Araha.34729s0003, Araha.6424s0003, Araha.1138s0016, Araha.1261s0004, Araha.7369s0014, Araha.12231s0004, Araha.26942s0002,
Araha.9614s0008, Araha.18890s0004, Araha.1623s0001, Araha.5953s0005, Araha.1252s0003, Araha.23987s0001, Araha.3034s0039, Araha.8830s0008, Araha.1089s0004, Araha.5498s0015, Araha.36777s0001, Araha.2687s0001, Araha.15831s0006, Araha.8092s0002, Araha.22283s0002, Araha.33049s0002, Araha.0550s0027, Araha.3539s0020, Araha.14127s0001, Araha.7381s0008, Araha.0550s0026, Araha.2584s0013, Araha.11551s0026, Araha.12255s0013, Araha.0550s0024,
Araha.0764s0005, Araha.9810s0009, Araha.9429s0001, Araha.1164s0007, Araha.8755s0004, Araha.30828s0007, Araha.6046s0002, Araha.11355s0003, Araha.3449s0012, Araha.5354s0003, Araha.7551s0003, Araha.13526s0008, Araha.8689s0011, Araha.2597s0024, Araha.19445s0002, Araha.23798s0001, Araha.1615s0007, Araha.7517s0004, Araha.4378s0010, Araha.3091s0014, Araha.11546s0001, Araha.16488s0010, Araha.45809s0002, Araha.1197s0007, Araha.1615s0015,
Araha.1657s0004, Araha.30022s0007, Araha.16923s0002, Araha.18960s0002, Araha.17962s0005, Araha.29546s0003, Araha.7299s0003, Araha.14055s0004, Araha.18806s0001, Araha.6366s0006, Araha.9773s0004, Araha.6761s0006, Araha.2965s0005, Araha.17000s0001, Araha.2867s0009, Araha.9974s0004, Araha.6236s0010, Araha.4584s0004, Araha.3284s0009, Araha.40049s0005, Araha.18268s0001, Araha.27184s0001, Araha.0783s0005, Araha.16557s0001, Araha.6308s0001,
Araha.13692s0022, Araha.8604s0005, Araha.66539s0001, Araha.6396s0007, Araha.20846s0004, Araha.36547s0001, Araha.8819s0007, Araha.21908s0003, Araha.25275s0001, Araha.48383s0001, Araha.8755s0003, Araha.40978s0001, Araha.0838s0008, Araha.7050s0005, Araha.8689s0004, Araha.8175s0019, Araha.0764s0009, Araha.3403s0041, Araha.13924s0013, Araha.10317s0001, Araha.4584s0002, Araha.4221s0006, Araha.6032s0003, Araha.1545s0010, Araha.66354s0001,
Araha.26422s0001, Araha.15199s0002, Araha.15624s0003, Araha.5185s0003, Araha.4737s0006, Araha.13672s0009, Araha.17969s0004, Araha.7517s0011, Araha.8816s0002, Araha.22315s0002, Araha.46415s0003, Araha.37462s0002, Araha.2521s0008, Araha.14454s0004, Araha.15990s0002, Araha.2965s0002, Araha.3515s0005, Araha.13863s0002, Araha.5970s0008, Araha.0425s0019, Araha.11756s0361, Araha.10072s0008, Araha.5052s0020, Araha.1657s0009, Araha.0256s0001,
Araha.21010s0002, Araha.10390s0005, Araha.12376s0003, Araha.3595s0010, Araha.19583s0004, Araha.2310s0010, Araha.7254s0013, Araha.12732s0009, Araha.5510s0003, Araha.19790s0004, Araha.18845s0001, Araha.5007s0001, Araha.11582s0001, Araha.37788s0001, Araha.10778s0002, Araha.0173s0020, Araha.4935s0001, Araha.8400s0006, Araha.3837s0010, Araha.9679s0001, Araha.39200s0003, Araha.3097s0003, Araha.1261s0003, Araha.11107s0002, Araha.5821s0009,
Araha.20476s0002, Araha.10371s0001, Araha.6970s0002, Araha.4504s0005, Araha.21846s0001, Araha.2699s0006, Araha.10305s0002, Araha.51079s0002, Araha.8755s0007, Araha.3179s0011, Araha.6492s0001, Araha.41344s0001, Araha.24789s0010, Araha.7837s0005, Araha.6839s0004, Araha.30768s0003, Araha.1128s0002, Araha.23055s0001, Araha.19157s0012, Araha.1561s0003, Araha.14524s0002, Araha.12028s0002, Araha.40035s0002, Araha.7517s0003, Araha.4092s0024,
Araha.1325s0003, Araha.1272s0013, Araha.13387s0001, Araha.66944s0001, Araha.10219s0002, Araha.12632s0009, Araha.2687s0004, Araha.37560s0002, Araha.9231s0002, Araha.27996s0008, Araha.4221s0002, Araha.2471s0009, Araha.21986s0002, Araha.14182s0005, Araha.13599s0001, Araha.27544s0001, Araha.12824s0006, Araha.2699s0021, Araha.1135s0001, Araha.11909s0002, Araha.1602s0001, Araha.25182s0004, Araha.38479s0013, Araha.17849s0001, Araha.0650s0015,
Araha.14656s0002, Araha.14249s0001, Araha.1578s0017, Araha.7622s0001, Araha.12204s0003, Araha.5904s0009, Araha.35607s0001, Araha.3199s0025, Araha.1304s0002, Araha.44914s0001, Araha.0293s0003, Araha.9764s0008, Araha.6153s0001, Araha.7539s0001, Araha.3696s0022, Araha.10586s0005, Araha.4462s0001, Araha.4706s0034, Araha.17827s0001, Araha.11630s0011, Araha.12168s0007, Araha.36183s0001, Araha.28487s0010, Araha.5054s0001, Araha.11756s0417,
Araha.1578s0021, Araha.6366s0015, Araha.15383s0001, Araha.27935s0004, Araha.5348s0019, Araha.8193s0004, Araha.30736s0001, Araha.35400s0003, Araha.9010s0004, Araha.6699s0015, Araha.2525s0001, Araha.27810s0007, Araha.3323s0008, Araha.35641s0001, Araha.1826s0003, Araha.1906s0020, Araha.3974s0024, Araha.0398s0005, Araha.9672s0002, Araha.60507s0006, Araha.39199s0002, Araha.9743s0002, Araha.3396s0001, Araha.2779s0005, Araha.25656s0001,
Araha.1304s0013, Araha.5360s0002, Araha.10499s0002, Araha.21866s0001, Araha.1486s0005, Araha.9118s0004, Araha.13184s0009, Araha.3780s0001, Araha.2588s0002, Araha.19188s0001, Araha.5144s0005, Araha.3271s0005, Araha.5785s0003, Araha.36284s0001, Araha.23423s0003, Araha.43350s0002, Araha.2232s0002, Araha.25686s0002, Araha.42842s0001, Araha.12776s0003, Araha.3012s0004, Araha.4706s0012, Araha.16265s0004, Araha.3696s0004, Araha.9764s0006,
Araha.5579s0005, Araha.16220s0010, Araha.0572s0001, Araha.61646s0001, Araha.8855s0003, Araha.1420s0004, Araha.31929s0003, Araha.6329s0001, Araha.32566s0003, Araha.39620s0003, Araha.33049s0004, Araha.4375s0003, Araha.56902s0001, Araha.10230s0014, Araha.51494s0006, Araha.2822s0003, Araha.0887s0012, Araha.1865s0009, Araha.23368s0014, Araha.1871s0001, Araha.19350s0013, Araha.0765s0008, Araha.28272s0006, Araha.0173s0007, Araha.29463s0001,
Araha.30013s0002, Araha.48664s0001, Araha.6761s0005, Araha.4820s0017, Araha.4848s0006, Araha.6824s0004, Araha.4066s0007, Araha.9156s0004, Araha.31279s0001, Araha.14376s0001, Araha.2754s0006, Araha.3091s0005, Araha.9950s0001, Araha.15624s0006, Araha.1505s0002, Araha.51704s0001, Araha.32383s0002, Araha.36297s0001, Araha.19321s0005, Araha.5658s0007, Araha.17613s0002, Araha.9459s0001, Araha.7208s0005, Araha.2506s0009, Araha.5008s0004,
Araha.5856s0005, Araha.8674s0018, Araha.16824s0001, Araha.31929s0001, Araha.12053s0007, Araha.3093s0001, Araha.0550s0018, Araha.3015s0002, Araha.29413s0008, Araha.22882s0002, Araha.2687s0003, Araha.5682s0002, Araha.2431s0001, Araha.6249s0006, Araha.5204s0010, Araha.6022s0015, Araha.18004s0014, Araha.21679s0008, Araha.21478s0001, Araha.0620s0010, Araha.5907s0002, Araha.11551s0027, Araha.2479s0003, Araha.0689s0003, Araha.18871s0005,
Araha.69001s0002, Araha.3796s0004, Araha.0881s0017, Araha.4978s0002, Araha.6545s0001, Araha.39620s0001, Araha.11756s0229, Araha.3702s0005, Araha.28039s0002, Araha.0396s0003, Araha.4931s0006, Araha.15521s0004, Araha.3172s0006, Araha.4229s0007, Araha.2306s0005, Araha.13516s0016, Araha.5635s0007, Araha.3468s0007, Araha.0620s0002, Araha.1061s0006, Araha.15678s0001, Araha.0018s0005, Araha.9379s0010, Araha.31186s0002, Araha.3774s0001,
Araha.25042s0001, Araha.3093s0010, Araha.2504s0011, Araha.0632s0013, Araha.8689s0025, Araha.6022s0016, Araha.8117s0006, Araha.5101s0002, Araha.2474s0002, Araha.11010s0001, Araha.2584s0011, Araha.10973s0004, Araha.25491s0007, Araha.5618s0006, Araha.20765s0006, Araha.7109s0015, Araha.14169s0016, Araha.7050s0009, Araha.3868s0012, Araha.1192s0004, Araha.19218s0008, Araha.9032s0005, Araha.0625s0002, Araha.22081s0001, Araha.3093s0029,
Araha.12871s0001, Araha.2123s0002, Araha.3224s0013, Araha.22943s0004, Araha.9089s0008, Araha.2771s0009, Araha.10723s0001, Araha.32578s0001, Araha.28901s0002, Araha.12970s0005, Araha.16118s0002, Araha.13677s0002, Araha.12632s0012, Araha.63572s0003, Araha.1196s0005, Araha.4747s0012, Araha.39649s0004, Araha.12053s0014, Araha.2044s0003, Araha.14007s0014, Araha.9061s0006, Araha.20726s0001, Araha.14319s0014, Araha.69001s0004, Araha.8832s0001,
Araha.2031s0005, Araha.10628s0001, Araha.6343s0005, Araha.8400s0005, Araha.11325s0008, Araha.9118s0010, Araha.1483s0008, Araha.19812s0003, Araha.1329s0004, Araha.22650s0001, Araha.18004s0012, Araha.1101s0008, Araha.3284s0028, Araha.2660s0007, Araha.26563s0006, Araha.44535s0002, Araha.24378s0004, Araha.4309s0006, Araha.21372s0010, Araha.1610s0014, Araha.10896s0002, Araha.11756s0179, Araha.3440s0001, Araha.4203s0004, Araha.35580s0006,
Araha.0863s0009, Araha.1853s0011, Araha.8705s0003, Araha.2176s0001, Araha.25051s0007, Araha.1612s0020, Araha.6424s0007, Araha.6635s0005, Araha.12964s0002, Araha.26927s0003, Araha.10656s0012, Araha.0887s0011, Araha.15691s0005, Araha.4249s0018, Araha.37122s0001, Araha.2258s0022, Araha.4746s0001, Araha.2816s0006, Araha.4249s0020, Araha.18528s0004, Araha.12732s0018, Araha.51704s0006, Araha.54322s0004, Araha.26713s0006, Araha.7640s0010,
Araha.60447s0002, Araha.22466s0002, Araha.4530s0003, Araha.10186s0004, Araha.3353s0003, Araha.2166s0001, Araha.11872s0003, Araha.21010s0011, Araha.23334s0010, Araha.11084s0003, Araha.18229s0003, Araha.3093s0013, Araha.37240s0004, Araha.4625s0002, Araha.3578s0007, Araha.2389s0004, Araha.3601s0002, Araha.9206s0003, Araha.2449s0010, Araha.38138s0002, Araha.2466s0001, Araha.15560s0002, Araha.12205s0001, Araha.12544s0001, Araha.1578s0029,
Araha.5635s0001, Araha.60482s0001, Araha.0293s0007, Araha.1790s0007, Araha.14463s0001, Araha.23330s0009, Araha.6970s0010, Araha.11010s0007, Araha.24337s0006, Araha.28434s0002, Araha.11471s0001, Araha.17616s0010, Araha.18038s0001, Araha.14473s0003, Araha.9394s0007, Araha.32082s0001, Araha.14754s0004, Araha.0298s0006, Araha.3097s0006, Araha.12053s0010, Araha.3398s0002, Araha.8306s0019, Araha.70628s0001, Araha.2773s0005, Araha.1644s0005,
Araha.18750s0007, Araha.35528s0002, Araha.66525s0001, Araha.0299s0014, Araha.3202s0014, Araha.14860s0001, Araha.3034s0003, Araha.20917s0002, Araha.22084s0001, Araha.4538s0031, Araha.4285s0014, Araha.8335s0011, Araha.31379s0005, Araha.5039s0003, Araha.57288s0002, Araha.19731s0002, Araha.13178s0004, Araha.4954s0005, Araha.11107s0001, Araha.25099s0011, Araha.8703s0005, Araha.3403s0018, Araha.10508s0001, Araha.5052s0038, Araha.29023s0002,
Araha.0386s0006, Araha.2452s0006, Araha.1578s0019, Araha.38280s0002, Araha.4940s0013, Araha.33737s0001, Araha.9992s0008, Araha.24857s0006, Araha.23239s0003, Araha.14227s0003, Araha.3403s0042, Araha.27556s0002, Araha.34119s0001, Araha.58172s0001, Araha.0262s0008, Araha.9764s0003, Araha.24857s0005, Araha.12798s0005, Araha.59593s0002, Araha.5777s0005, Araha.59149s0001, Araha.12428s0014, Araha.19350s0014, Araha.18658s0004, Araha.3365s0011,
Araha.3702s0011, Araha.50643s0001, Araha.2449s0001, Araha.12605s0009, Araha.4531s0005, Araha.5150s0002, Araha.12072s0002, Araha.0367s0005, Araha.9897s0003, Araha.3362s0048, Araha.36663s0002, Araha.0785s0001, Araha.7612s0011, Araha.13428s0001, Araha.3034s0014, Araha.7809s0005, Araha.6257s0018, Araha.0330s0011, Araha.23752s0008, Araha.7406s0025, Araha.22316s0002, Araha.24076s0002, Araha.25686s0001, Araha.13521s0002, Araha.2133s0005,
Araha.16662s0001, Araha.8703s0003, Araha.7206s0009, Araha.2321s0001, Araha.1807s0002, Araha.25081s0001, Araha.6174s0021, Araha.51980s0001, Araha.3403s0036, Araha.18479s0010, Araha.11097s0002, Araha.13387s0002, Araha.2296s0007, Araha.2756s0002, Araha.4582s0001, Araha.14813s0013, Araha.18609s0004, Araha.57496s0003, Araha.9206s0005, Araha.32804s0003, Araha.1057s0001, Araha.1407s0020, Araha.2471s0002, Araha.12146s0006, Araha.3284s0015,
Araha.0656s0001, Araha.8671s0001, Araha.9027s0005, Araha.17454s0016, Araha.3284s0030, Araha.16821s0001, Araha.18545s0008, Araha.7299s0002, Araha.10683s0005, Araha.18871s0007, Araha.11972s0001, Araha.0122s0004, Araha.5534s0014, Araha.7091s0001, Araha.8967s0008, Araha.15162s0004, Araha.9535s0001, Araha.2084s0007, Araha.1403s0008, Araha.8689s0010, Araha.41366s0001, Araha.16574s0003, Araha.58130s0001, Araha.11429s0003, Araha.8420s0003,
Araha.8060s0006, Araha.14227s0008, Araha.11825s0002, Araha.2771s0008, Araha.4996s0017, Araha.3097s0002, Araha.49363s0002, Araha.2310s0003, Araha.0437s0007, Araha.2234s0001, Araha.24506s0004, Araha.21176s0008, Araha.5540s0014, Araha.8755s0005, Araha.17420s0004, Araha.10037s0003, Araha.7958s0001, Araha.8830s0003, Araha.30814s0001, Araha.0971s0016, Araha.0550s0008, Araha.4229s0009, Araha.1729s0003, Araha.5821s0010, Araha.0525s0004,
Araha.19953s0006, Araha.4449s0003, Araha.16937s0002, Araha.49879s0008, Araha.6729s0006, Araha.11745s0005, Araha.5540s0005, Araha.18842s0010, Araha.17156s0003, Araha.17962s0001, Araha.8819s0003, Araha.13610s0002, Araha.16359s0001, Araha.7623s0001, Araha.33970s0001, Araha.11451s0008, Araha.14454s0005, Araha.5800s0001, Araha.0568s0009, Araha.43567s0002, Araha.14754s0001, Araha.17796s0001, Araha.21704s0002, Araha.25874s0003, Araha.18276s0002,
Araha.5378s0002, Araha.7402s0001, Araha.12389s0001, Araha.4262s0005, Araha.7942s0007, Araha.25255s0001, Araha.0765s0009, Araha.38602s0001, Araha.7998s0002, Araha.2152s0040, Araha.2717s0002, Araha.14004s0001, Araha.17802s0001, Araha.1906s0002, Araha.0306s0005, Araha.26867s0003, Araha.21506s0001, Araha.4757s0002, Araha.28833s0006, Araha.34834s0007, Araha.14721s0001, Araha.29546s0004, Araha.33172s0001, Araha.15110s0004, Araha.9637s0003,
Araha.8819s0025, Araha.4416s0003, Araha.0490s0001, Araha.7406s0021, Araha.27014s0007, Araha.11630s0009, Araha.0091s0021, Araha.5353s0003, Araha.9293s0002, Araha.10283s0005, Araha.11433s0001, Araha.5826s0004, Araha.15175s0002, Araha.16324s0004, Araha.24867s0003, Araha.2099s0005, Araha.21147s0009, Araha.3111s0004, Araha.1252s0002, Araha.7100s0006, Araha.2163s0005, Araha.13904s0002, Araha.7837s0010, Araha.15521s0001, Araha.9507s0010,
Araha.13962s0001, Araha.8838s0001, Araha.7575s0005, Araha.39640s0002, Araha.15421s0002, Araha.59992s0001, Araha.8703s0002, Araha.0018s0019, Araha.6365s0007, Araha.6282s0001, Araha.5765s0004, Araha.3644s0005, Araha.10095s0001, Araha.5675s0002, Araha.21183s0001, Araha.16313s0005, Araha.42538s0001, Araha.7152s0002, Araha.16110s0008, Araha.1807s0009, Araha.11372s0002, Araha.20125s0001, Araha.2206s0001, Araha.5176s0002, Araha.37983s0005,
Araha.12231s0010, Araha.44418s0001, Araha.0105s0011, Araha.21986s0003, Araha.35673s0006, Araha.7640s0008, Araha.4706s0005, Araha.2637s0019, Araha.12691s0003, Araha.23785s0003, Araha.1373s0009, Araha.11630s0008, Araha.68196s0003, Araha.39088s0001, Araha.1614s0005, Araha.10294s0008, Araha.15421s0001, Araha.12619s0001, Araha.32690s0003, Araha.10429s0002, Araha.2549s0001, Araha.2506s0010, Araha.12786s0004, Araha.11630s0013, Araha.1403s0004,
Araha.17479s0003, Araha.17115s0002, Araha.13672s0008, Araha.3111s0003, Araha.68467s0004, Araha.5052s0004, Araha.12817s0001, Araha.3868s0004, Araha.3365s0019, Araha.10896s0003, Araha.27544s0002, Araha.21010s0015, Araha.17962s0004, Araha.11756s0197, Araha.10294s0023, Araha.11828s0005, Araha.13532s0002, Araha.0632s0006, Araha.6339s0002, Araha.23567s0007, Araha.4196s0003, Araha.11630s0003, Araha.3212s0006, Araha.2287s0006, Araha.9097s0002,
Araha.65387s0006, Araha.0518s0004, Araha.25370s0001, Araha.13677s0001, Araha.12146s0010, Araha.2549s0014, Araha.2148s0002, Araha.12632s0015, Araha.30177s0006, Araha.4507s0003, Araha.12168s0010, Araha.2612s0003, Araha.15276s0002, Araha.0364s0002, Araha.12544s0002, Araha.3774s0002, Araha.51737s0002, Araha.4425s0026, Araha.1835s0002, Araha.17470s0002, Araha.60175s0002, Araha.16445s0004, Araha.1610s0028, Araha.4363s0001, Araha.0783s0002,
Araha.2722s0007, Araha.8175s0023, Araha.50915s0001, Araha.32655s0001, Araha.23368s0025, Araha.66166s0001, Araha.36362s0002, Araha.0038s0001, Araha.0299s0005, Araha.1623s0004, Araha.62169s0001, Araha.6345s0003, Araha.5635s0005, Araha.18459s0009, Araha.2210s0005, Araha.27788s0001, Araha.13048s0011, Araha.28977s0001
